Pathway: Glycosaminoglycan biosynthesis - keratan sulfate - Python bivittatus (Burmese python)
KEGG pathway pbi00533
Organism: Python bivittatus (Burmese python) (Eukaryotes > Animals > Reptiles > Squamata)
Derived from the reference map by orthology, which does not show that the pathway is active here.
Class: Metabolism > Glycan biosynthesis and metabolism

Genes
- FUT8 (103068068): alpha-(1,6)-fucosyltransferase isoform X2 [K00717; EC 2.4.1.68]
- B3GNT2 (103052938): N-acetyllactosaminide beta-1,3-N-acetylglucosaminyltransferase 2 [K00741; EC 2.4.1.149]
- ST3GAL1 (103056646): CMP-N-acetylneuraminate-beta-galactosamide- alpha-2,3-sialyltransferase 1 [K00780; EC 2.4.3.2, 2.4.3.4]
- ST3GAL3 (103048808): CMP-N-acetylneuraminate-beta-1,4-galactoside alpha-2,3-sialyltransferase [K00781; EC 2.4.3.6]
- CHST1 (103058223): carbohydrate sulfotransferase 1 [K01022; EC 2.8.2.21]
- ST3GAL2 (103061993): CMP-N-acetylneuraminate-beta-galactosamide- alpha-2,3-sialyltransferase 2 [K03368; EC 2.4.3.2, 2.4.3.4]
- CHST2 (103052940): carbohydrate 6-sulfotransferase 2 [K04745; EC 2.8.2.-]
- 103065240: carbohydrate 6-sulfotransferase 4 [K04746; EC 2.8.2.-]
- B4GALT1 (103065477): beta-1,4-galactosyltransferase 1 [K07966; EC 2.4.1.22, 2.4.1.90, 2.4.1.38, 2.4.1.-]
- B4GALT2 (103068203): beta-1,4-galactosyltransferase 2 isoform X1 [K07967; EC 2.4.1.22, 2.4.1.90, 2.4.1.38, 2.4.1.-]
- 103050267: beta-1,4-galactosyltransferase 3-like isoform X1 [K07968; EC 2.4.1.90, 2.4.1.38, 2.4.1.-]
- B4GALT3 (103063173): beta-1,4-galactosyltransferase 3 [K07968; EC 2.4.1.90, 2.4.1.38, 2.4.1.-]
- 103068003: beta-1,4-galactosyltransferase 3-like [K07968; EC 2.4.1.90, 2.4.1.38, 2.4.1.-]
- B4GALT4 (103068176): beta-1,4-galactosyltransferase 4 isoform X1 [K07969; EC 2.4.1.90, 2.4.1.275, 2.4.1.-]
- B3GNT7 (103048942): beta-1,3-N-acetylglucosaminyltransferase 7 [K09664; EC 2.4.1.-]
